One subsystem of EMBL GEMs Lactobacillus alimentarius DSM 20249, a genome-scale metabolic model of Lactobacillus alimentarius DSM 20249: 6 reactions and 1 gene.
The model file names no subsystems; reactions are grouped by the subsystem or pathway that their identifiers have in BiGG, VMH, KEGG or MetaCyc, so a group may be only a fragment of its pathway.

1. 2-oxobutanoate transport via diffusion (extracellular to periplasm)
   2-Oxobutanoate [extracellular space] <=> 2-Oxobutanoate [periplasm]

2. Benzyl alcohol transport via diffusion (extraorganism to periplasm)
   Benzyl alcohol [periplasm] <=> Benzyl alcohol [extracellular space]

3. Catechol transport via diffusion  extracellular to periplasm
   Catechol [extracellular space] <=> Catechol [periplasm]

4. Fe-enterobactin transport via ton system (extracellular)
   Fe-enterobactin [extracellular space] + H+ [periplasm] => H+ [cytosol] + Fe-enterobactin [periplasm]

5. 4-hydroxyphenylacetate transport via diffusion (extracellular to periplasm)
   4-Hydroxyphenylacetate [extracellular space] <=> 4-Hydroxyphenylacetate [periplasm]
   Genes: WP_057736929.1

6. Salmochelin S4 Fe III transport via ton system extracellular
   H+ [periplasm] + Salmochelin-S4-Fe-III [extracellular space] => H+ [cytosol] + Salmochelin-S4-Fe-III [periplasm]

Subsystem: Transport, Outer Membrane